Solute transport > carrier-mediated transport > APC superfamily > AAAP family > solute transporter (AAAP)
Quercus lobata, MapMan bin assignment (PLAZA 5.0)

Identifier: 24.2.3.4.7
Parent bin: Solute transport > carrier-mediated transport > APC superfamily > AAAP family

Genes assigned to this bin (18):
- QL12p007380
- LOC115976179 (amino acid transporter AVT6A-like)
- LOC115976873 (amino acid transporter AVT1I-like)
- LOC115954775 (amino acid transporter AVT6C-like)
- QL03p063968
- LOC115982028 (amino acid transporter AVT1I-like)
- QL07p010372
- LOC115975979 (amino acid transporter AVT1H-like)
- LOC115978360 (amino acid transporter AVT1I-like)
- LOC115952189 (amino acid transporter AVT1D-like)
- QL08p054920
- LOC115994020 (amino acid transporter AVT1H-like)
- QL10p017543
- QL03p063472
- LOC115979028 (amino acid transporter AVT6A-like)
- QL06p028477
- LOC115957568 (amino acid transporter AVT6C-like)
- LOC115992752 (Transmembrane amino acid transporter family protein)
